Organism: Thalassospira lohafexi. Proteins placed by automatic annotation (unreviewed entries).

Member: preQ1 synthase (EC 1.7.1.13). Genes: queF (COO92_02800, A0A2N3LC30)
  7-aminomethyl-7-carbaguanine + 2 NADP(+) = 7-cyano-7-carbaguanine + 2 NADPH + 3 H(+) [RHEA:13409]
Member: tRNA-guanosine(34) preQ1 transglycosylase (EC 2.4.2.29). Genes: tgt (COO92_02795, A0A2N3LBU8)
  7-aminomethyl-7-carbaguanine + guanosine(34) in tRNA = 7-aminomethyl-7-carbaguanosine(34) in tRNA + guanine [RHEA:24104]
Member: S-adenosylmethionine:tRNA ribosyltransferase-isomerase (EC 2.4.99.17). Genes: queA (COO92_02790, A0A2N3LBW4)
  7-aminomethyl-7-carbaguanosine(34) in tRNA + S-adenosyl-L-methionine = epoxyqueuosine(34) in tRNA + adenine + L-methionine + 2 H(+) [RHEA:32155]
Member: epoxyqueuosine reductase (EC 1.17.99.6). Genes: queG (COO92_02805, A0A2N3LC48)
  epoxyqueuosine(34) in tRNA + AH2 = queuosine(34) in tRNA + A + H2O [RHEA:32159]

Pathway: tRNA-queuosine biosynthesis (trna modification) in Thalassospira lohafexi.
